Isopentenyl diphosphate biosynthesis via DXP pathway in Ancylobacter tetraedralis

Class: Isoprenoid biosynthesis. Proteins placed by automatic annotation (unreviewed entries).

Sub-pathway: isopentenyl diphosphate from 1-deoxy-D-xylulose 5-phosphate
Step 3 of 6: 4-(cytidine 5'-diphospho)-2-C-methyl-D-erythritol kinase (EC 2.7.1.148). Genes: ispE (FHS55_001265, A0A839Z7J0)
  4-CDP-2-C-methyl-D-erythritol + ATP = 4-CDP-2-C-methyl-D-erythritol 2-phosphate + ADP + H(+) [RHEA:18437]
Step 4 of 6: 2-C-methyl-D-erythritol 2,4-cyclodiphosphate synthase (EC 4.6.1.12); 2-C-methyl-D-erythritol 4-phosphate cytidylyltransferase (EC 2.7.7.60). Genes: ispDF (FHS55_001936, A0A839Z9L7)
  4-CDP-2-C-methyl-D-erythritol 2-phosphate = 2-C-methyl-D-erythritol 2,4-cyclic diphosphate + CMP [RHEA:23864]
  2-C-methyl-D-erythritol 4-phosphate + CTP + H(+) = 4-CDP-2-C-methyl-D-erythritol + diphosphate [RHEA:13429]
Step 5 of 6: (E)-4-hydroxy-3-methylbut-2-enyl-diphosphate synthase (flavodoxin) (EC 1.17.7.3). Genes: ispG (FHS55_002906, A0A839ZC21)
  (2E)-4-hydroxy-3-methylbut-2-enyl diphosphate + oxidized [flavodoxin] + H2O + 2 H(+) = 2-C-methyl-D-erythritol 2,4-cyclic diphosphate + reduced [flavodoxin] [RHEA:43604]
Step 6 of 6: 4-hydroxy-3-methylbut-2-enyl diphosphate reductase (EC 1.17.7.4). Genes: ispH (FHS55_003053, A0A839ZCD1)
  isopentenyl diphosphate + 2 oxidized [2Fe-2S]-[ferredoxin] + H2O = (2E)-4-hydroxy-3-methylbut-2-enyl diphosphate + 2 reduced [2Fe-2S]-[ferredoxin] + 2 H(+) [RHEA:24488]
  dimethylallyl diphosphate + 2 oxidized [2Fe-2S]-[ferredoxin] + H2O = (2E)-4-hydroxy-3-methylbut-2-enyl diphosphate + 2 reduced [2Fe-2S]-[ferredoxin] + 2 H(+) [RHEA:24825]
